Gut microbiome atlas model msp_1208: Reactions with no subsystem (part 1 of 2)
Organism: unclassified Lactobacillus (metagenomic species pangenome msp_1208)
380 reactions.

1. NADH:hydrogen-peroxide oxidoreductase (rxn00066), EC 1.11.1.1
   NADH + H2O2 + H+ -> 2 H2O + NAD  (cytosol)

2. Triphosphate phosphohydrolase (rxn00106), EC 3.6.1.25, 3.6.1.1
   Phosphate + PPi -> H2O + Triphosphate  (cytosol)

3. ATP:polyphosphate phosphotransferase (rxn00104), EC 2.7.4.1
   ADP + H+ + Triphosphate -> ATP + PPi  (cytosol)

4. adenylate kinase (Inorganic triphosphate) (rxn10052), EC 2.7.4.3
   AMP + H+ + Triphosphate <-> ADP + PPi  (cytosol)

5. Adenosine 3',5'-bisphosphate 3'(2')-phosphohydrolase (rxn00137), EC 3.1.3.7
   H2O + Adenosine 3-5-bisphosphate -> Phosphate + AMP + H+  (cytosol)

6. Acetamide amidohydrolase (rxn00231), EC 3.5.1.4
   H2O + Acetamide -> NH3 + Acetate  (cytosol)

7. ATP:D-fructose 6-phosphotransferase (rxn00547), EC 2.7.1.1, 2.7.1.4
   ATP + D-Fructose -> ADP + D-fructose-6-phosphate  (cytosol)

8. CTP:D-fructose-6-phosphate 1-phosphotransferase (rxn00554), EC 2.7.1.11
   CTP + D-fructose-6-phosphate -> CDP + D-fructose-1,6-bisphosphate  (cytosol)

9. CTP:pyruvate O2-phosphotransferase (rxn00411), EC 2.7.1.40
   Phosphoenolpyruvate + CDP -> Pyruvate + CTP  (cytosol)

10. Cystathionine L-homocysteine-lyase (deaminating) (rxn00950), EC 4.4.1.8
   H2O + Cystathionine <-> NH3 + Pyruvate + Homocysteine  (cytosol)

11. pyruvate:[dihydrolipoyllysine-residue (rxn01242), EC 1.2.4.1
   Pyruvate + H+ + Lipoamide -> CO2 + S-Acetyldihydrolipoamide  (cytosol)

12. 2-Acetolactate pyruvate-lyase (carboxylating) (rxn02185), EC 2.2.1.6
   TPP + ALCTT <-> Pyruvate + 2-Hydroxyethyl-ThPP  (cytosol)

13. Phosphoenolpyruvate:protein-L-histidine N-pros-phosphotransferase (rxn06200), EC 2.7.3.9
   Pyruvate + H+ + Protein N-pros-phosphohistidine -> Phosphoenolpyruvate + Protein histidine  (cytosol)

14. UTP:pyruvate O2-phosphotransferase (rxn00460), EC 2.7.1.40
   UDP + Phosphoenolpyruvate -> Pyruvate + UTP  (cytosol)

15. rxn90004, EC 2.7.1.40
   Pyruvate + dCTP <-> Phosphoenolpyruvate + dCDP  (cytosol)

16. ITP:pyruvate O2-phosphotransferase (rxn00517), EC 2.7.1.40
   Phosphoenolpyruvate + IDP -> Pyruvate + ITP  (cytosol)

17. rxn90005, EC 2.7.1.40
   Pyruvate + TTP <-> Phosphoenolpyruvate + dTDP  (cytosol)

18. ITP:D-fructose-6-phosphate 1-phosphotransferase (rxn00557), EC 2.7.1.11
   ITP + D-fructose-6-phosphate -> IDP + D-fructose-1,6-bisphosphate  (cytosol)

19. adentylate kinase (ITP) (rxn08067), EC 2.7.4.3
   AMP + ITP <-> ADP + IDP  (cytosol)

20. ITP:Sedoheptulose 7-phosphate 1-phosphotransferase (rxn01348), EC 2.7.1.11
   ITP + Sedoheptulose7-phosphate -> IDP + Sedoheptulose 1,7-bisphosphate  (cytosol)

21. UTP:D-fructose-6-phosphate 1-phosphotransferase (rxn00556), EC 2.7.1.11
   UTP + D-fructose-6-phosphate -> UDP + D-fructose-1,6-bisphosphate  (cytosol)

22. UTP:Sedoheptulose 7-phosphate 1-phosphotransferase (rxn01347), EC 2.7.1.11
   UTP + Sedoheptulose7-phosphate -> UDP + Sedoheptulose 1,7-bisphosphate  (cytosol)

23. UDP-N-acetylglucosamine diphosphorylase (rxn09486), EC 2.7.7.23
   UTP + N-Acetyl-D-glucosamine1-phosphate <-> PPi + UDP-N-acetyl-D-galactosamine  (cytosol)

24. UDP-N-acetyl-D-galactosamine:D-glucuronyl-N-acetyl-1,3-beta-D- (rxn06741), EC 2.4.1.175
   UDP-N-acetyl-D-galactosamine + D-Glucuronyl-N-acetyl-1,3-beta-D-galactosaminylproteoglycan <-> UDP + N-Acetyl-beta-D-galactosaminyl-1,4-beta-D-glucuronyl-N-acetyl-1,3- beta-D-galactosaminylproteoglycan  (cytosol)

25. mevalonate kinase (utp) (rxn09614), EC 2.7.1.36
   UTP + Mevalonic acid -> UDP + 5-phosphomevalonate  (cytosol)

26. Biomass_Bacteria
   54.613 H2O + 59.98 ATP + 0.001787 NAD + 4.5e-05 NADH + 0.000335 NADPH + 0.000112 NADP + 0.000168 CoA + 0.01128 NH3 + 0.000223 FAD + 0.000223 Pyridoxal phosphate + 0.000223 S-Adenosyl-L-methionine + 0.000279 Acetyl-CoA + 0.2557 L-Glutamate + 0.000223 Heme + 0.003008 Mn2+ + 0.5953 Glycine + 0.003008 Zn2+ + 0.4991 L-Alanine + 0.2091 GTP + 0.3334 L-Lysine + 0.2342 L-Aspartate + 0.000223 GSH + 0.00376 Sulfate + 0.2874 L-Arginine + 0.1298 CTP + 0.2557 L-Glutamine + 0.2097 L-Serine + 0.000223 TPP + 0.003008 Cu2+ + 0.1493 L-Methionine + 0.1401 UTP + 0.004512 Ca2+ + 0.05523 L-Tryptophan + 0.18 L-Phenylalanine + 0.134 L-Tyrosine + 3.1e-05 Malonyl-CoA + 9.8e-05 Succinyl-CoA + 0.08899 L-Cysteine + 0.000223 Tetrahydrofolate + 0.004512 Cl- + 0.4378 L-Leucine + 0.02481 dATP + 0.03327 Putrescine + 0.0921 L-Histidine + 0.000223 5-10-Methylenetetrahydrofolate + 0.2148 L-Proline + 0.2342 L-Asparagine + 0.003008 Co2+ + 0.4119 L-Valine + 0.2465 L-Threonine + 0.000223 10-Formyltetrahydrofolate + 0.000223 Chorismate + 0.000223 Riboflavin + 0.02561 dGTP + 0.007519 Mg + 0.006744 Spermidine + 0.2823 L-Isoleucine + 0.000223 5-Methyltetrahydrofolate + 0.02561 dCTP + 0.02481 TTP + 0.000223 Siroheme + 5.5e-05 Bactoprenyl diphosphate + 0.006767 Fe2+ + 0.006767 fe3 + 0.001345 two linked disacharide tripeptide murein units (uncrosslinked, middle of chain) + 0.000605 two disacharide linked murein units, tripeptide crosslinked tetrapeptide (A2pm->D-ala) (middle of chain) + 0.005381 two linked disacharide tetrapeptide murein units (uncrosslinked, middle of chain) + 0.005448 two disacharide linked murein units, tetrapeptide corsslinked tetrapeptide (A2pm->D-ala) (middle of chain) + 0.000673 three disacharide linked murein units (tetrapeptide crosslinked tetrapeptide (A2pm->D-ala) & tetrapeptide corsslinked tetrapeptide (A2pm->D-ala)) (middle of chain) -> 59.81 ADP + 58.8062 Phosphate + 0.7498 PPi + 59.81 H+ + Biomass  (cytosol)

27. (S)-2-Aceto-2-hydroxybutanoate pyruvate-lyase (carboxylating) (rxn03194), EC 2.2.1.6
   2-Oxobutyrate + 2-Hydroxyethyl-ThPP -> TPP + 2-Aceto-2-hydroxybutanoate  (cytosol)

28. CTP:Sedoheptulose 7-phosphate 1-phosphotransferase (rxn01346), EC 2.7.1.11
   CTP + Sedoheptulose7-phosphate -> CDP + Sedoheptulose 1,7-bisphosphate  (cytosol)

29. CDP-diacylglycerol synthetase (n-C12:0) (rxn08306), EC 2.7.7.41
   CTP + 1,2-didodecanoyl-sn-glycerol 3-phosphate <-> PPi + CDP-1,2-didodecanoylglycerol  (cytosol)

30. Phosphatidylglycerol synthase (n-C12:0) (rxn09108), EC 2.7.8.5
   Glycerol-3-phosphate + CDP-1,2-didodecanoylglycerol <-> CMP + Phosphatidylglycerophosphate didodecanoyl  (cytosol)

31. CDP-diacylglycerol synthetase (n-C14:0) (rxn08307), EC 2.7.7.41
   CTP + 1,2-ditetradecanoyl-sn-glycerol 3-phosphate <-> PPi + CDP-1,2-ditetradecanoylglycerol  (cytosol)

32. Phosphatidylglycerol synthase (n-C14:0) (rxn09109), EC 2.7.8.5
   Glycerol-3-phosphate + CDP-1,2-ditetradecanoylglycerol <-> CMP + Phosphatidylglycerophosphate ditetradecanoyl  (cytosol)

33. CDP-diacylglycerol synthetase (n-C14:1) (rxn08308), EC 2.7.7.41
   CTP + 1,2-ditetradec-7-enoyl-sn-glycerol 3-phosphate <-> PPi + CDP-1,2-ditetradec-7-enoylglycerol  (cytosol)

34. Phosphatidylglycerol synthase (n-C14:1) (rxn09110), EC 2.7.8.5
   Glycerol-3-phosphate + CDP-1,2-ditetradec-7-enoylglycerol <-> CMP + Phosphatidylglycerophosphate ditetradec-7-enoyl  (cytosol)

35. CDP-diacylglycerol synthetase (n-C16:0) (rxn08309), EC 2.7.7.41
   CTP + 1,2-dihexadecanoyl-sn-glycerol 3-phosphate <-> PPi + CDP-1,2-dihexadecanoylglycerol  (cytosol)

36. Phosphatidylglycerol synthase (n-C16:0) (rxn09111), EC 2.7.8.5
   Glycerol-3-phosphate + CDP-1,2-dihexadecanoylglycerol -> CMP + Phosphatidylglycerophosphate dihexadecanoyl  (cytosol)

37. CDP-diacylglycerol synthetase (n-C16:1) (rxn08310), EC 2.7.7.41
   CTP + 1,2-dihexadec-9-enoyl-sn-glycerol 3-phosphate <-> PPi + CDP-1,2-dihexadec-9-enoylglycerol  (cytosol)

38. Phosphatidylglycerol synthase (n-C16:1) (rxn09112), EC 2.7.8.5
   Glycerol-3-phosphate + CDP-1,2-dihexadec-9-enoylglycerol <-> CMP + Phosphatidylglycerophosphate dihexadec-9-enoyl  (cytosol)

39. CDP-diacylglycerol synthetase (n-C18:0) (rxn08311), EC 2.7.7.41
   CTP + 1,2-dioctadecanoyl-sn-glycerol 3-phosphate <-> PPi + CDP-1,2-dioctadecanoylglycerol  (cytosol)

40. Phosphatidylglycerol synthase (n-C18:0) (rxn09113), EC 2.7.8.5
   Glycerol-3-phosphate + CDP-1,2-dioctadecanoylglycerol <-> CMP + Phosphatidylglycerophosphate dioctadecanoyl  (cytosol)

41. CDP-diacylglycerol synthetase (n-C18:1) (rxn08312), EC 2.7.7.41
   CTP + 1,2-dioctadec-11-enoyl-sn-glycerol 3-phosphate <-> PPi + CDP-1,2-dioctadec-11-enoylglycerol  (cytosol)

42. Phosphatidylglycerol synthase (n-C18:1) (rxn09114), EC 2.7.8.5
   Glycerol-3-phosphate + CDP-1,2-dioctadec-11-enoylglycerol <-> CMP + Phosphatidylglycerophosphate dioctadec-11-enoyl  (cytosol)

43. ribonucleoside-triphosphate reductase (CTP) (flavodoxin) (rxn09237)
   CTP + flavodoxin (reduced) <-> H2O + dCTP + flavodoxin (oxidized)  (cytosol)

44. flavodoxin reductase (NADPH) (rxn08519), EC 1.18.1.2
   NADPH + H+ + flavodoxin (oxidized) <-> NADP + flavodoxin (reduced)  (cytosol)

45. ribonucleoside-triphosphate reductase (ATP) (flavodoxin) (rxn09235)
   ATP + flavodoxin (reduced) <-> H2O + dATP + flavodoxin (oxidized)  (cytosol)

46. rxn90003, EC 2.7.2.3
   H+ + dATP + 3-Phosphoglycerate <-> dADP + 1,3-Bisphospho-D-glycerate  (cytosol)

47. rxn90002, EC 2.7.2.3
   H+ + 3-Phosphoglycerate + dGTP <-> 1,3-Bisphospho-D-glycerate + dGDP  (cytosol)

48. mevalonate kinase (ctp) (rxn09616), EC 2.7.1.36
   CTP + Mevalonic acid -> CDP + 5-phosphomevalonate  (cytosol)

49. phosphopantothenate-cysteine ligase (rxn10003), EC 6.3.2.5
   CTP + L-Cysteine + 4-phosphopantothenate -> Phosphate + H+ + CDP + (R)-4'-Phosphopantothenoyl-L-cysteine  (cytosol)

50. isoheptadecanoyl-phosphatidate cytidylyltransferase (rxn10220), EC 2.7.7.41
   CTP + 1,2-diisoheptadecanoyl-sn-glycerol 3-phosphate <-> PPi + CDP-1,2-diisoheptadecanoylglycerol  (cytosol)

51. isoheptadecanoyl-CDPdiacylglycerol:sn-glycerol-3-phosphate 3-phosphatidyltransferase (rxn10259), EC 2.7.8.5
   Glycerol-3-phosphate + CDP-1,2-diisoheptadecanoylglycerol -> CMP + Diisoheptadecanoylphosphatidylglycerophosphate  (cytosol)

52. anteisoheptadecanoyl-phosphatidate cytidylyltransferase (rxn10221), EC 2.7.7.41
   CTP + 1,2-dianteisoheptadecanoyl-sn-glycerol 3-phosphate <-> PPi + CDP-1,2-dianteisoheptadecanoylglycerol  (cytosol)

53. anteisoheptadecanoyl-CDPdiacylglycerol:sn-glycerol-3-phosphate 3-phosphatidyltransferase (rxn10260), EC 2.7.8.5
   Glycerol-3-phosphate + CDP-1,2-dianteisoheptadecanoylglycerol -> CMP + Dianteisoheptadecanoylphosphatidylglycerophosphate  (cytosol)

54. isotetradecanoyl-phosphatidate cytidylyltransferase (rxn10222), EC 2.7.7.41
   CTP + 1,2-diisotetradecanoyl-sn-glycerol 3-phosphate <-> PPi + CDP-1,2-diisotetradecanoylglycerol  (cytosol)

55. isotetradecanoyl-CDPdiacylglycerol:sn-glycerol-3-phosphate 3-phosphatidyltransferase (rxn10261), EC 2.7.8.5
   Glycerol-3-phosphate + CDP-1,2-diisotetradecanoylglycerol -> CMP + Diisotetradecanoylphosphatidylglycerophosphate  (cytosol)

56. isopentadecanoyl-phosphatidate cytidylyltransferase (rxn10223), EC 2.7.7.41
   CTP + 1,2-diisopentadecanoyl-sn-glycerol 3-phosphate <-> PPi + CDP-1,2-diisopentadecanoylglycerol  (cytosol)

57. isopentadecanoyl-CDPdiacylglycerol:sn-glycerol-3-phosphate 3-phosphatidyltransferase (rxn10262), EC 2.7.8.5
   Glycerol-3-phosphate + CDP-1,2-diisopentadecanoylglycerol -> CMP + Diisopentadecanoylphosphatidylglycerophosphate  (cytosol)

58. anteisopentadecanoyl-phosphatidate cytidylyltransferase (rxn10224), EC 2.7.7.41
   CTP + 1,2-dianteisopentadecanoyl-sn-glycerol 3-phosphate <-> PPi + CDP-1,2-dianteisopentadecanoylglycerol  (cytosol)

59. anteisopentadecanoyl-CDPdiacylglycerol:sn-glycerol-3-phosphate 3-phosphatidyltransferase (rxn10263), EC 2.7.8.5
   Glycerol-3-phosphate + CDP-1,2-dianteisopentadecanoylglycerol -> CMP + Dianteisopentadecanoylphosphatidylglycerophosphate  (cytosol)

60. isohexadecanoyl-phosphatidate cytidylyltransferase (rxn10225), EC 2.7.7.41
   CTP + 1,2-diisohexadecanoyl-sn-glycerol 3-phosphate <-> PPi + CDP-1,2-diisohexadecanoylglycerol  (cytosol)

61. isohexadecanoyl-CDPdiacylglycerol:sn-glycerol-3-phosphate 3-phosphatidyltransferase (rxn10264), EC 2.7.8.5
   Glycerol-3-phosphate + CDP-1,2-diisohexadecanoylglycerol -> CMP + Diisohexadecanoylphosphatidylglycerophosphate  (cytosol)

62. D-Glucose-6-phosphate ketol-isomerase (rxn00558), EC 5.3.1.9
   D-glucose-6-phosphate <-> D-fructose-6-phosphate  (cytosol)

63. D-Mannose-6-phosphate ketol-isomerase (rxn00559), EC 5.3.1.8
   D-mannose-6-phosphate <-> D-fructose-6-phosphate  (cytosol)

64. trans-1,2-dihydrobenzene-1,2-diol:NADP+ oxidoreductase (rxn00585), EC 1.3.1.20
   NADP + trans-1,2-Dihydrobenzene-1,2-diol -> NADPH + H+ + Catechol  (cytosol)

65. Glycerophosphodiester glycerophosphohydrolase (rxn00622), EC 3.1.4.46
   H2O + Glycerophosphodiester -> Alcohol + Glycerol-3-phosphate  (cytosol)

66. thiol-containing-reductant:hydroperoxide oxidoreductase (rxn12013), EC 1.11.1.15
   H2O + Alcohol + R-S-S-R -> 2 RSH + ROOH  (cytosol)

67. thiol-containing-reductant:hydroperoxide oxidoreductase (rxn07199), EC 1.11.1.15
   2 RSH + ROOH <-> H2O + ROH + R-S-S-R  (cytosol)

68. G3POA_BS (rxn05269), EC 2.3.1.15
   Glycerol-3-phosphate + 0.1 Palmitoyl-CoA + 0.03 strcoa + 0.03 Myristoyl-CoA + 0.07 fa11coa + 0.17 fa12coa + 0.01 fa1coa + 0.2 fa3coa + 0.34 fa4coa + 0.05 fa6coa <-> CoA + 0.01 1ag3p_BS  (cytosol)

69. glycerol-3-phosphate O-acyltransferase (rxn10410), EC 2.3.1.15
   Glycerol-3-phosphate + 0.1 Palmitoyl-CoA + 0.03 strcoa + 0.03 Myristoyl-CoA + 0.07 Iso-C17:0 CoA + 0.17 Anteiso-C17:0 CoA + 0.01 Iso-C14:0 CoA + 0.2 Iso-C15:0 CoA + 0.34 Anteiso-C15:0 CoA + 0.05 Iso-C16:0 CoA <-> CoA + 0.01 1ag3p_BS  (cytosol)

70. glycerol-3-phosphate acyltransferase (C12:0) (rxn08546), EC 2.3.1.15
   Glycerol-3-phosphate + Dodecanoyl-ACP -> ACP + 1-dodecanoyl-sn-glycerol 3-phosphate  (cytosol)

71. acyl-[acyl-carrier-protein] synthetase (n-C14:0) (rxn08014), EC 6.2.1.20
   ATP + H+ + Myristic acid + ACP <-> PPi + AMP + Myristoyl-ACP  (cytosol)

72. 1-tetradecanoyl-sn-glycerol 3-phosphate O-acyltransferase (n-C14:0) (rxn08084), EC 2.3.1.51
   Myristoyl-ACP + 1-tetradecanoyl-sn-glycerol 3-phosphate -> ACP + 1,2-ditetradecanoyl-sn-glycerol 3-phosphate  (cytosol)

73. acyl-[acyl-carrier-protein] synthetase  (n-C14:1) (rxn08015), EC 6.2.1.20
   ATP + H+ + ACP + tetradecenoate <-> PPi + AMP + Tetradecenoyl-ACP  (cytosol)

74. 1-tetradec-7-enoyl-sn-glycerol 3-phosphate O-acyltransferase (n-C14:1) (rxn08085), EC 2.3.1.51
   Tetradecenoyl-ACP + 1-tetradec-7-enoyl-sn-glycerol 3-phosphate <-> ACP + 1,2-ditetradec-7-enoyl-sn-glycerol 3-phosphate  (cytosol)

75. acyl-[acyl-carrier-protein] synthetase  (n-C16:0) (rxn08016), EC 6.2.1.20
   ATP + H+ + Palmitate + ACP <-> PPi + AMP + Palmitoyl-ACP  (cytosol)

76. 1-hexadecanoyl-sn-glycerol 3-phosphate O-acyltransferase (n-C16:0) (rxn08086), EC 2.3.1.51
   Palmitoyl-ACP + 1-hexadecanoyl-sn-glycerol 3-phosphate -> ACP + 1,2-dihexadecanoyl-sn-glycerol 3-phosphate  (cytosol)

77. acyl-[acyl-carrier-protein] synthetase  (n-C16:1) (rxn08017), EC 6.2.1.20
   ATP + H+ + ACP + hexadecenoate <-> PPi + AMP + Hexadecenoyl-ACP  (cytosol)

78. 1-hexadec-7-enoyl-sn-glycerol 3-phosphate O-acyltransferase (n-C16:1) (rxn08087), EC 2.3.1.51
   Hexadecenoyl-ACP + 1-hexadec-9-enoyl-sn-glycerol 3-phosphate -> ACP + 1,2-dihexadec-9-enoyl-sn-glycerol 3-phosphate  (cytosol)

79. acyl-[acyl-carrier-protein] synthetase  (n-C18:1) (rxn08018), EC 6.2.1.20
   ATP + H+ + ACP + octadecenoate -> PPi + AMP + Octadecenoyl-ACP  (cytosol)

80. 1-octadec-7-enoyl-sn-glycerol 3-phosphate O-acyltransferase (n-C18:1) (rxn08089), EC 2.3.1.51
   Octadecenoyl-ACP + 1-octadec-11-enoyl-sn-glycerol 3-phosphate <-> ACP + 1,2-dioctadec-11-enoyl-sn-glycerol 3-phosphate  (cytosol)

81. acyl-[acyl-carrier-protein] synthetase  (n-C12:0) (rxn08020), EC 6.2.1.20
   ATP + H+ + ddca + ACP <-> PPi + AMP + Dodecanoyl-ACP  (cytosol)

82. 1-tetradecanoyl-sn-glycerol 3-phosphate O-acyltransferase (n-C12:0) (rxn08083), EC 2.3.1.51
   Dodecanoyl-ACP + 1-dodecanoyl-sn-glycerol 3-phosphate -> ACP + 1,2-didodecanoyl-sn-glycerol 3-phosphate  (cytosol)

83. acyl-[acyl-carrier-protein] synthetase  (n-C8:0) (rxn08022), EC 6.2.1.20
   ATP + H+ + octanoate + ACP <-> PPi + AMP + Octanoyl-ACP  (cytosol)

84. glycerol-3-phosphate acyltransferase (C14:1) (rxn08548), EC 2.3.1.15
   Glycerol-3-phosphate + Tetradecenoyl-ACP <-> ACP + 1-tetradec-7-enoyl-sn-glycerol 3-phosphate  (cytosol)

85. glycerol-3-phosphate acyltransferase (C18:1) (rxn08552), EC 2.3.1.15
   Glycerol-3-phosphate + Octadecenoyl-ACP <-> ACP + 1-octadec-11-enoyl-sn-glycerol 3-phosphate  (cytosol)

86. Lysophospholipase L1 (2-acylglycerophosphotidate, n-C18:1) (periplasm) (rxn08802), EC 3.1.1.5
   H2O + 1-octadec-11-enoyl-sn-glycerol 3-phosphate -> H+ + Glycerol-3-phosphate + octadecenoate  (cytosol)

87. glycerol-3-phosphate acyltransferase (C14:0) (rxn08547), EC 2.3.1.15
   Glycerol-3-phosphate + Myristoyl-ACP -> ACP + 1-tetradecanoyl-sn-glycerol 3-phosphate  (cytosol)

88. Lysophospholipase L1 (2-acylglycerophosphotidate, n-C14:0) (periplasm) (rxn08797), EC 3.1.1.5
   H2O + 1-tetradecanoyl-sn-glycerol 3-phosphate -> H+ + Glycerol-3-phosphate + Myristic acid  (cytosol)

89. glycerol-3-phosphate acyltransferase (C16:0) (rxn08549), EC 2.3.1.15
   Glycerol-3-phosphate + Palmitoyl-ACP -> ACP + 1-hexadecanoyl-sn-glycerol 3-phosphate  (cytosol)

90. Lysophospholipase L1 (2-acylglycerophosphotidate, n-C16:0) (periplasm) (rxn08799), EC 3.1.1.5
   H2O + 1-hexadecanoyl-sn-glycerol 3-phosphate -> H+ + Glycerol-3-phosphate + Palmitate  (cytosol)

91. glycerol-3-phosphate acyltransferase (C16:1) (rxn08550), EC 2.3.1.15
   Glycerol-3-phosphate + Hexadecenoyl-ACP -> ACP + 1-hexadec-9-enoyl-sn-glycerol 3-phosphate  (cytosol)

92. Lysophospholipase L1 (2-acylglycerophosphotidate, n-C16:1) (periplasm) (rxn08800), EC 3.1.1.5
   H2O + 1-hexadec-9-enoyl-sn-glycerol 3-phosphate -> H+ + Glycerol-3-phosphate + hexadecenoate  (cytosol)

93. glycerol-3-phosphate acyltransferase (C18:0) (rxn08551), EC 2.3.1.15
   Glycerol-3-phosphate + Octadecanoyl-ACP -> ACP + 1-octadecanoyl-sn-glycerol 3-phosphate  (cytosol)

94. 1-octadecanoyl-sn-glycerol 3-phosphate O-acyltransferase (n-C18:0) (rxn08088), EC 2.3.1.51
   Octadecanoyl-ACP + 1-octadecanoyl-sn-glycerol 3-phosphate -> ACP + 1,2-dioctadecanoyl-sn-glycerol 3-phosphate  (cytosol)

95. Lysophospholipase L1 (2-acylglycerophosphotidate, n-C18:0) (periplasm) (rxn08801), EC 3.1.1.5
   H2O + 1-octadecanoyl-sn-glycerol 3-phosphate -> H+ + Glycerol-3-phosphate + ocdca  (cytosol)

96. palmitoyl-glycerol-3-phosphate O-acyltransferase (rxn10202), EC 2.3.1.15
   Glycerol-3-phosphate + Palmitoyl-CoA -> CoA + 1-hexadecanoyl-sn-glycerol 3-phosphate  (cytosol)

97. palmitoyl-1-acylglycerol-3-phosphate O-acyltransferase (rxn10211), EC 2.3.1.51
   Palmitoyl-CoA + 1-hexadecanoyl-sn-glycerol 3-phosphate -> CoA + 1,2-dihexadecanoyl-sn-glycerol 3-phosphate  (cytosol)

98. myristoyl-glycerol-3-phosphate O-acyltransferase (rxn10203), EC 2.3.1.15
   Glycerol-3-phosphate + Myristoyl-CoA -> CoA + 1-tetradecanoyl-sn-glycerol 3-phosphate  (cytosol)

99. myristoyl-1-acylglycerol-3-phosphate O-acyltransferase (rxn10212), EC 2.3.1.51
   Myristoyl-CoA + 1-tetradecanoyl-sn-glycerol 3-phosphate -> CoA + 1,2-ditetradecanoyl-sn-glycerol 3-phosphate  (cytosol)

100. isoheptadecanoyl-glycerol-3-phosphate O-acyltransferase (rxn10205), EC 2.3.1.15
   Glycerol-3-phosphate + fa11coa -> CoA + 1-isoheptadecanoyl-sn-glycerol 3-phosphate  (cytosol)

101. isoheptadecanoyl-1-acylglycerol-3-phosphate O-acyltransferase (rxn10214), EC 2.3.1.51
   fa11coa + 1-isoheptadecanoyl-sn-glycerol 3-phosphate -> CoA + 1,2-diisoheptadecanoyl-sn-glycerol 3-phosphate  (cytosol)

102. anteisoheptadecanoyl-glycerol-3-phosphate O-acyltransferase (rxn10206), EC 2.3.1.15
   Glycerol-3-phosphate + fa12coa -> CoA + 1-anteisoheptadecanoyl-sn-glycerol 3-phosphate  (cytosol)

103. anteisoheptadecanoyl-1-acylglycerol-3-phosphate O-acyltransferase (rxn10215), EC 2.3.1.51
   fa12coa + 1-anteisoheptadecanoyl-sn-glycerol 3-phosphate -> CoA + 1,2-dianteisoheptadecanoyl-sn-glycerol 3-phosphate  (cytosol)

104. isotetradecanoyl-glycerol-3-phosphate O-acyltransferase (rxn10207), EC 2.3.1.15
   Glycerol-3-phosphate + fa1coa -> CoA + 1-isotetradecanoyl-sn-glycerol 3-phosphate  (cytosol)

105. isotetradecanoyl-1-acylglycerol-3-phosphate O-acyltransferase (rxn10216), EC 2.3.1.51
   fa1coa + 1-isotetradecanoyl-sn-glycerol 3-phosphate -> CoA + 1,2-diisotetradecanoyl-sn-glycerol 3-phosphate  (cytosol)

106. isopentadecanoyl-glycerol-3-phosphate O-acyltransferase (rxn10208), EC 2.3.1.15
   Glycerol-3-phosphate + fa3coa -> CoA + 1-isopentadecanoyl-sn-glycerol 3-phosphate  (cytosol)

107. isopentadecanoyl-1-acylglycerol-3-phosphate O-acyltransferase (rxn10217), EC 2.3.1.51
   fa3coa + 1-isopentadecanoyl-sn-glycerol 3-phosphate -> CoA + 1,2-diisopentadecanoyl-sn-glycerol 3-phosphate  (cytosol)

108. anteisopentadecanoyl-glycerol-3-phosphate O-acyltransferase (rxn10209), EC 2.3.1.15
   Glycerol-3-phosphate + fa4coa -> CoA + 1-anteisopentadecanoyl-sn-glycerol 3-phosphate  (cytosol)

109. anteisopentadecanoyl-1-acylglycerol-3-phosphate O-acyltransferase (rxn10218), EC 2.3.1.51
   fa4coa + 1-anteisopentadecanoyl-sn-glycerol 3-phosphate -> CoA + 1,2-dianteisopentadecanoyl-sn-glycerol 3-phosphate  (cytosol)

110. isohexadecanoyl-glycerol-3-phosphate O-acyltransferase (rxn10210), EC 2.3.1.15
   Glycerol-3-phosphate + fa6coa -> CoA + 1-isohexadecanoyl-sn-glycerol 3-phosphate  (cytosol)

111. isohexadecanoyl-1-acylglycerol-3-phosphate O-acyltransferase (rxn10219), EC 2.3.1.51
   fa6coa + 1-isohexadecanoyl-sn-glycerol 3-phosphate -> CoA + 1,2-diisohexadecanoyl-sn-glycerol 3-phosphate  (cytosol)

112. 2-acyl-glycerophospho-ethanolamine acyltransferase (n-C18:0) (rxn07951), EC 2.3.1.40
   ATP + H+ + ocdca + 2-Acyl-sn-glycero-3-phosphoethanolamine (n-C18:0) -> PPi + AMP + phosphatidylethanolamine dioctadecanoyl  (cytosol)

113. 2-acyl-glycerophospho-glycerol acyltransferase (n-C18:0) (rxn07965), EC 2.3.1.40
   ATP + H+ + ocdca + 2-Acyl-sn-glycero-3-phosphoglycerol octadecanoyl -> PPi + AMP + Phosphatidylglycerol dioctadecanoyl  (cytosol)

114. stearoyl-1-acylglycerol-3-phosphate O-acyltransferase (rxn10213), EC 2.3.1.51
   strcoa + 1-octadecanoyl-sn-glycerol 3-phosphate -> CoA + 1,2-dioctadecanoyl-sn-glycerol 3-phosphate  (cytosol)

115. 2-acyl-glycerophospho-ethanolamine acyltransferase (n-C16:1) (rxn07950), EC 2.3.1.40
   ATP + H+ + hexadecenoate + 2-Acyl-sn-glycero-3-phosphoethanolamine hexadec-9-enoyl -> PPi + AMP + phosphatidylethanolamine dihexadec-9enoyl  (cytosol)

116. 2-acyl-glycerophospho-glycerol acyltransferase (n-C16:1) (rxn07964), EC 2.3.1.40
   ATP + H+ + hexadecenoate + 2-Acyl-sn-glycero-3-phosphoglycerol hexadec-9-enoyl -> PPi + AMP + Phosphatidylglycerol dihexadec-9-enoyl  (cytosol)

117. 2-acyl-glycerophospho-ethanolamine acyltransferase (n-C16:0) (rxn07949), EC 2.3.1.40
   ATP + H+ + Palmitate + 2-Acyl-sn-glycero-3-phosphoethanolamine (n-C16:0) -> PPi + AMP + phosphatidylethanolamine dihexadecanoyl  (cytosol)

118. 2-acyl-glycerophospho-glycerol acyltransferase (n-C16:0) (rxn07963), EC 2.3.1.40
   ATP + H+ + Palmitate + 2-Acyl-sn-glycero-3-phosphoglycerol hexadecanoyl -> PPi + AMP + Phosphatidylglycerol dihexadecanoyl  (cytosol)

119. 2-acyl-glycerophospho-ethanolamine acyltransferase (n-C14:0) (rxn07947), EC 2.3.1.40
   ATP + H+ + Myristic acid + 2-Acyl-sn-glycero-3-phosphoethanolamine tetradecanoyl -> PPi + AMP + phosphatidylethanolamine ditetradecanoyl  (cytosol)

120. 2-acyl-glycerophospho-glycerol acyltransferase (n-C14:0) (rxn07961), EC 2.3.1.40
   ATP + H+ + Myristic acid + 2-Acyl-sn-glycero-3-phosphoglycerol tetradecanoyl -> PPi + AMP + Phosphatidylglycerol ditetradecanoyl  (cytosol)

121. 2-acyl-glycerophospho-ethanolamine acyltransferase (n-C18:1) (rxn07952), EC 2.3.1.40
   ATP + H+ + octadecenoate + 2-Acyl-sn-glycero-3-phosphoethanolamine octadec-11-enoyl -> PPi + AMP + phosphatidylethanolamine dioctadec-11-enoyl  (cytosol)

122. 2-acyl-glycerophospho-glycerol acyltransferase (n-C18:1) (rxn07966), EC 2.3.1.40
   ATP + H+ + octadecenoate + 2-Acyl-sn-glycero-3-phosphoglycerol octadec-11-enoyl -> PPi + AMP + Phosphatidylglycerol dioctadec-11-enoyl  (cytosol)

123. Lysophospholipase L1 (2-acylglycerophosphotidate, n-C14:1) (periplasm) (rxn08798), EC 3.1.1.5
   H2O + 1-tetradec-7-enoyl-sn-glycerol 3-phosphate -> H+ + Glycerol-3-phosphate + tetradecenoate  (cytosol)

124. 2-acyl-glycerophospho-ethanolamine acyltransferase (n-C14:1) (rxn07948), EC 2.3.1.40
   ATP + H+ + tetradecenoate + 2-Acyl-sn-glycero-3-phosphoethanolamine tetradec-7-enoyl -> PPi + AMP + phosphatidylethanolamine ditetradec-7-enoyl  (cytosol)

125. 2-acyl-glycerophospho-glycerol acyltransferase (n-C14:1) (rxn07962), EC 2.3.1.40
   ATP + H+ + tetradecenoate + 2-Acyl-sn-glycero-3-phosphoglycerol tetradec-7-enoyl -> PPi + AMP + Phosphatidylglycerol ditetradec-7-enoyl  (cytosol)

126. fatty-acyl-ACP hydrolase (rxn09455), EC 3.1.2.14
   H2O + Octadecenoyl-ACP -> H+ + ACP + octadecenoate  (cytosol)

127. fatty-acyl-ACP hydrolase (rxn08437), EC 3.1.2.14
   H2O + Hexadecenoyl-ACP -> H+ + ACP + hexadecenoate  (cytosol)

128. fatty-acyl-ACP hydrolase (rxn08435), EC 3.1.2.14
   H2O + Tetradecenoyl-ACP -> H+ + ACP + tetradecenoate  (cytosol)

129. Lysophospholipase L1 (2-acylglycerophosphotidate, n-C12:0) (periplasm) (rxn08796), EC 3.1.1.5
   H2O + 1-dodecanoyl-sn-glycerol 3-phosphate -> H+ + Glycerol-3-phosphate + ddca  (cytosol)

130. 2-acyl-glycerophospho-ethanolamine acyltransferase (n-C12:0) (rxn07946), EC 2.3.1.40
   ATP + H+ + ddca + 2-Acyl-sn-glycero-3-phosphoethanolamine dodecanoyl -> PPi + AMP + phosphatidylethanolamine didodecanoyl  (cytosol)

131. 2-acyl-glycerophospho-glycerol acyltransferase (n-C12:0) (rxn07960), EC 2.3.1.40
   ATP + H+ + ddca + 2-Acyl-sn-glycero-3-phosphoglycerol dodecanoyl -> PPi + AMP + Phosphatidylglycerol didodecanoyl  (cytosol)

132. Glycerone phosphate phosphohydrolase (alkaline optimum) (rxn00743), EC 3.1.3.1
   H2O + Glycerone-phosphate -> Phosphate + H+ + Glycerone  (cytosol)

133. sn-Glycero-3-phospho-1-inositol glycerophosphohydrolase (rxn00889), EC 3.1.4.44, 3.1.4.46
   H2O + sn-glycero-3-Phospho-1-inositol -> Glycerol-3-phosphate + L-Inositol  (cytosol)

134. 5-Methyltetrahyfrofolate:(acceptor) oxidoreductase (rxn00909), EC 1.5.1.20, 1.7.99.5
   5-10-Methylenetetrahydrofolate + FADH2 <-> FAD + 5-Methyltetrahydrofolate  (cytosol)

135. Phenol sulfate sulfohydrolase (rxn00925), EC 3.1.6.1
   H2O + Arylsulfate -> Sulfate + H+ + Phenol  (cytosol)

136. S-(5-deoxy-D-ribos-5-yl)-L-homocysteine homocysteine-lyase (rxn00955), EC 4.4.1.21
   H2O + S-Ribosylhomocysteine -> D-Ribose + Homocysteine  (cytosol)

137. N-D-ribosylpurine ribohydrolase (rxn01683), EC 3.2.2.1
   H2O + Nebularine <-> D-Ribose + Purine  (cytosol)

138. ATP:cellobiose 6-phosphotransferase (rxn01049), EC 2.7.1.85
   ATP + CELB -> ADP + cellobiose 6-phoshate  (cytosol)

139. 6-Phospho-beta-D-glucosyl-(1,4)-D-gluxose glucohydrolase (rxn00608), EC 3.2.1.86
   H2O + cellobiose 6-phoshate -> D-Glucose + D-glucose-6-phosphate  (cytosol)

140. D-glucose O-acetyltransferase (rxn08607), EC 2.3.1.79
   Acetyl-CoA + D-Glucose -> CoA + 6-Acetyl-D-glucose  (cytosol)

141. Glucokinase (rxn09502), EC 2.7.1.2
   ATP + D-Glucose -> ADP + beta-D-Glucose 6-phosphate  (cytosol)

142. beta-glucosidase (methyl-alpha-D-glucoside) (rxn09978), EC 3.2.1.21
   H2O + alpha-Methyl-D-glucoside <-> D-Glucose + Methanol  (cytosol)

143. beta-glucosidase (rxn09979), EC 3.2.1.21
   H2O + beta-Methylglucoside <-> D-Glucose + Methanol  (cytosol)

144. Protein-L-glutamate-O4-methyl-ester acylhydrolase (rxn06196), EC 3.1.1.61
   H2O + Protein glutamate methyl ester <-> H+ + Methanol + Protein glutamate  (cytosol)

145. S-Adenosyl-L-methionine:protein-L-glutamate O-methyltransferase (rxn06195), EC 2.1.1.80
   S-Adenosyl-L-methionine + Protein glutamate -> S-Adenosyl-homocysteine + Protein glutamate methyl ester  (cytosol)

146. S-Adenosyl-L-methionine:uroporphyrin-III C-methyltransferase (rxn02776), EC 2.1.1.107
   2 S-Adenosyl-L-methionine + 2 H+ + Uroporphyrin III <-> 2 S-Adenosyl-homocysteine + Sirohydrochlorin  (cytosol)

147. uroporphyrinogen methyltransferase (rxn09557), EC 2.1.1.107
   2 S-Adenosyl-L-methionine + UroporphyrinogenIII <-> 2 S-Adenosyl-homocysteine + 4 H+ + Sirohydrochlorin  (cytosol)

148. sirohydrochlorin ferrochelatase (rxn12221)
   Fe2+ + Sirohydrochlorin <-> 2 H+ + Siroheme  (cytosol)

149. rxn11511, EC 3.5.-.-
   H2O + Fructoselysine 6-phosphate <-> L-Lysine + D-glucose-6-phosphate  (cytosol)

150. Lysyl-tRNA synthetase (rxn08857), EC 6.1.1.6
   ATP + L-Lysine + H+ + tRNA(Lys) -> PPi + AMP + L-Lysine-tRNA (Lys)  (cytosol)

151. Acetyl-CoA:maltose O-acetyltransferase (rxn01133), EC 2.3.1.79
   Acetyl-CoA + Maltose -> CoA + Acetyl-maltose  (cytosol)

152. Lactose 6-phosphate galactohydrolase (rxn01228), EC 3.2.1.23
   H2O + Lactose-6-phosphate -> Phosphate + H+ + LACT  (cytosol)

153. Lactose galactohydrolase (rxn00816), EC 3.2.1.108, 3.2.1.23
   H2O + LACT -> D-Glucose + Galactose  (cytosol)

154. aldose-1-epimerase (rxn08582), EC 5.1.3.3
   beta D-Galactose <-> Galactose  (cytosol)

155. Dihydrolipoamide:NAD+ oxidoreductase (rxn01241), EC 1.8.1.4
   NAD + Dihydrolipoamide <-> NADH + H+ + Lipoamide  (cytosol)

156. Acetyl-CoA:kanamycin-B N6'-acetyltransferase (rxn01379), EC 2.3.1.82
   Acetyl-CoA + Bekanamycin -> CoA + H+ + N6'-Acetylkanamycin-B  (cytosol)

157. 3-Hydroxy-2-methylpropanoate:NAD+ oxidoreductase (rxn01480), EC 1.1.1.31, 1.1.1.35
   NADH + H+ + 3-Oxo-2-methylpropanoate -> NAD + 3-Hydroxyisobutyrate  (cytosol)

158. Shikimate:NADP+ 5-oxidoreductase (rxn01741), EC 1.1.1.25
   NADPH + H+ + 5-Dehydroshikimate -> NADP + Shikimate  (cytosol)

159. Cyclopentanol:NAD+ oxidoreductase (rxn01855), EC 1.1.1.163
   NADH + H+ + Cyclopentanone -> NAD + Cyclopentanol  (cytosol)

160. 2-Acyl-sn-glycero-3-phosphocholine acylhydrolase (rxn01982), EC 3.1.1.5
   H2O + 3-Lysolecithin -> Carboxylic acid + H+ + Glycerophosphocholine  (cytosol)

161. (R)-10-Hydroxystearate 10-hydro-lyase (rxn02023), EC 4.2.1.53
   H2O + Oleate -> (R)-10-Hydroxystearate  (cytosol)

162. D-O-Phosphoserine phosphohydrolase (rxn02046), EC 3.1.3.3
   H2O + D-O-Phosphoserine -> Phosphate + H+ + D-Serine  (cytosol)

163. 2-Acetolactate carboxy-lyase (rxn02113), EC 4.1.1.5
   H+ + ALCTT <-> CO2 + ACTN  (cytosol)

164. 4-Hydroxy-L-glutamate:2-oxoglutarate aminotransferase (rxn02339), EC 2.6.1.23, 2.6.1.1
   2-Oxoglutarate + 4-Hydroxy-L-glutamate <-> L-Glutamate + 4-Hydroxy-2-oxoglutarate  (cytosol)

165. 10-Formyltetrahydrofolate:L-glutamate ligase (ADP-forming) (rxn01210), EC 6.3.2.12, 6.3.2.17
   ATP + L-Glutamate + 10-Formyltetrahydrofolate -> ADP + Phosphate + H+ + 10-Formyl-THF-L-glutamate  (cytosol)

166. 10-Formyltetrahydrofolyl L-glutamate:L-glutamate gamma-ligase (rxn06882), EC 6.3.2.17
   ATP + L-Glutamate + 10-Formyl-THF-L-glutamate -> ADP + Phosphate + H+ + 10-Formyl-THF-polyglutamate  (cytosol)

167. Galactosylglycerol galactohydrolase (rxn02581), EC 3.2.1.23
   H2O + Galactosylglycerol -> Glycerol + Galactose  (cytosol)

168. (S,S)-Butane-2,3-diol:NAD+ oxidoreductase (rxn02632), EC 1.1.1.76
   NAD + (S,S)-2,3-Butanediol <-> NADH + H+ + (S)-Acetoin  (cytosol)

169. Digalactosylceramide galactohydrolase (rxn02822), EC 3.2.1.22
   H2O + Digalactosylceramide -> Galactose + Cerebroside  (cytosol)

170. N-Acetylmuramoyl-Ala amidohydrolase (rxn02875), EC 3.5.1.28
   H2O + N-Acetylmuramoyl-Ala <-> L-Alanine + N-Acetyl-D-muramoate  (cytosol)

171. N-Acetylmuramoyl-Ala amidohydrolase (rxn14346), EC 3.5.1.28
   H2O + N-Acetylmuramoyl-Ala <-> L-Alanine + N-Acetylmuramate  (cytosol)

172. O-Succinylbenzoyl-CoA 1,4-dihydroxy-2-naphthoate-lyase (rxn02898), EC 4.1.3.36
   Succinylbenzoyl-CoA -> CoA + 1-4-Dihydroxy-2-naphthoate  (cytosol)

173. Trihexosylceramide N-acetylhexosaminohydrolase (rxn02922), EC 3.2.1.52
   H2O + Globoside -> N-Acetyl-D-chondrosamine + Trihexosylceramide  (cytosol)

174. 3-Phospho-D-erythronate hydro-lyase (rxn02936), EC 4.2.1.11
   3-Phospho-D-erythronate <-> H2O + Phosphoenol-4-deoxy-3-tetrulosonate  (cytosol)

175. (S)-4-Amino-5-oxopentanoate:NADP+ 5-oxidoreductase (rxn02990), EC 1.2.1.41
   NADP + Phosphate + L-Glutamate1-semialdehyde <-> NADPH + L-Glutamyl 1-phosphate  (cytosol)

176. Androstan-3alpha,17beta-diol:NAD+ oxidoreductase (rxn03008), EC 1.1.1.53
   NADH + H+ + Androstanolone -> NAD + Androstan-3alpha,17beta-diol  (cytosol)

177. Glycodeoxycholate amidohydrolase (rxn03094), EC 3.5.1.24
   H2O + Glycodeoxycholate <-> Glycine + Deoxycholate  (cytosol)

178. aminopeptidase (pro-gly) (rxn08133), EC 3.4.11.2
   H2O + L-Prolinylglycine <-> Glycine + L-Proline  (cytosol)

179. thiazole phosphate synthesis (xylulose 5-phosphate), yeast-specific (rxn09631)
   Glycine + H+ + L-Cysteine + D-Xylulose5-phosphate + O-Acetyl-L-homoserine -> 3 H2O + CO2 + NH3 + Pyruvate + Acetate + GABA + 4-Methyl-5--2-phosphoethyl-thiazole  (cytosol)

180. acetyl-phosphate ammonia:thioredoxin disulfide (rxn11676), EC 1.21.4.2
   Phosphate + Glycine + 2 H+ + trdrd -> H2O + NH3 + Acetylphosphate + trdox  (cytosol)

181. acetyl-phosphate methylamine:thioredoxin disulfide (rxn11677), EC 1.21.4.3
   H2O + Methanamine + Acetylphosphate + trdox <-> Phosphate + 2 H+ + Sarcosine + trdrd  (cytosol)

182. cysteine synthase (Thiosulfate) (rxn05733), EC 4.2.99.8, 2.5.1.47, 2.5.1.49
   H2S2O3 + O-Acetyl-L-serine + trdrd -> Acetate + Sulfite + L-Cysteine + trdox  (cytosol)

183. peptide-L-methionine:thioredoxin-disulfide S-oxidoreductase (rxn06595), EC 1.8.4.11
   H2O + trdox + Peptide-L-methionine <-> trdrd + Peptide-L-methionine (S)-S-oxide  (cytosol)

184. 2'-Deoxyribonucleoside diphosphate:oxidized-thioredoxin (rxn06641), EC 1.17.4.1
   trdrd + Ribonucleoside diphosphate -> H2O + 2'-Deoxyribonucleoside diphosphate + trdox  (cytosol)

185. L-methionine:thioredoxin-disulfide S-oxidoreductase (rxn07437), EC 1.8.4.11, 1.8.4.13
   H2O + L-Methionine + trdox <-> trdrd + L-Methionine (S)-S-oxide  (cytosol)

186. 2'-Deoxyribonucleoside triphosphate:oxydized-thioredoxin (rxn06648), EC 1.17.4.2
   Ribonucleoside triphosphate + trdrd -> H2O + 2'-Deoxyribonucleoside triphosphate + trdox  (cytosol)

187. L-methionine:thioredoxin-disulfide S-oxidoreductase [L-methionine (rxn07439), EC 1.8.4.14
   H2O + L-Methionine + trdox <-> trdrd + L-Methionine (R)-S-oxide  (cytosol)

188. proline oxidase (rxn13741), EC 1.5.1.2
   L-Proline + Ubiquinone-8 -> H+ + 1-Pyrroline-5-carboxylate + Ubiquinol-8  (cytosol)

189. Taurodeoxycholate amidohydrolase (rxn03095), EC 3.5.1.24
   H2O + Taurodeoxycholate <-> Taurine + Deoxycholate  (cytosol)

190. 1-(1-Alkenyl)-sn-glycero-3-phosphocholine acylhydrolase (rxn03102), EC 3.1.1.5
   H2O + 1-Alkenylglycerophosphocholine -> H+ + Glycerophosphocholine + Alkenate  (cytosol)

191. ATP:L-methione S-adenosyltransferase (rxn03264), EC 2.5.1.6
   H2O + ATP + Selenomethionine <-> Phosphate + PPi + Se-Adenosylselenomethionine  (cytosol)

192. rxn03282, EC 1.1.1.1
   NAD + 5beta-Cholestane-3alpha,7alpha,26-triol <-> NADH + H+ + 3alpha,7alpha-Dihydroxy-5beta-cholestan-26-al  (cytosol)

193. Selenocystathionine Lysteine-lyase (deaminating) (rxn03374), EC 4.4.1.1
   H2O + Selenocystathionine <-> NH3 + 2-Oxobutyrate + Selenocysteine  (cytosol)